7,8-dihydroneopterin triphosphate biosynthesis in Candidatus Scalindua japonica

Class: Cofactor biosynthesis. Proteins placed by automatic annotation (unreviewed entries).

Sub-pathway: 7,8-dihydroneopterin triphosphate from GTP
Step 1 of 1: GTP cyclohydrolase I (EC 3.5.4.16). Genes: folE (SCALIN_C04_0072, A0A286TUP5)
  GTP + H2O = 7,8-dihydroneopterin 3'-triphosphate + formate + H(+) [RHEA:17473]
